Organism: Actinomadura mexicana. Proteins placed by automatic annotation (unreviewed entries).

Sub-pathway: N(2)-acetyl-L-ornithine from L-glutamate
Step 1 of 4: amino-acid N-acetyltransferase (EC 2.3.1.1); glutamate N-acetyltransferase (EC 2.3.1.35). Genes: argJ (SAMN06265355_121118, A0A239FUH9)
  L-glutamate + acetyl-CoA = N-acetyl-L-glutamate + CoA + H(+) [RHEA:24292]
  N(2)-acetyl-L-ornithine + L-glutamate = N-acetyl-L-glutamate + L-ornithine [RHEA:15349]
Step 2 of 4: acetylglutamate kinase (EC 2.7.2.8). Genes: argB (SAMN06265355_121119, A0A239FUR3)
  N-acetyl-L-glutamate + ATP = N-acetyl-L-glutamyl 5-phosphate + ADP [RHEA:14629]
Step 3 of 4: N-acetyl-gamma-glutamyl-phosphate reductase (EC 1.2.1.38). Genes: argC (SAMN06265355_121117, A0A239FS76)
  N-acetyl-L-glutamate 5-semialdehyde + phosphate + NADP(+) = N-acetyl-L-glutamyl 5-phosphate + NADPH + H(+) [RHEA:21588]
Step 4 of 4: acetylornithine transaminase (EC 2.6.1.11). Genes: argD (SAMN06265355_121120, A0A239FSP6)
  N(2)-acetyl-L-ornithine + 2-oxoglutarate = N-acetyl-L-glutamate 5-semialdehyde + L-glutamate [RHEA:18049]

Sub-pathway: carbamoyl phosphate from bicarbonate
Step 1 of 1: carbamoyl-phosphate synthase (glutamine-hydrolyzing) (EC 6.3.5.5). Genes: carA (SAMN06265355_105290, A0A238Y7A2)
  hydrogencarbonate + L-glutamine + 2 ATP + H2O = carbamoyl phosphate + L-glutamate + 2 ADP + phosphate + 2 H(+) [RHEA:18633]
  L-glutamine + H2O = L-glutamate + NH4(+) [RHEA:15889]
Step 1 of 1: carbamoyl-phosphate synthase (glutamine-hydrolyzing) (EC 6.3.5.5); carbamoyl-phosphate synthase (ammonia) (EC 6.3.4.16). Genes: carB (SAMN06265355_105289, A0A238Y6F9)
  hydrogencarbonate + L-glutamine + 2 ATP + H2O = carbamoyl phosphate + L-glutamate + 2 ADP + phosphate + 2 H(+) [RHEA:18633]
  hydrogencarbonate + NH4(+) + 2 ATP = carbamoyl phosphate + 2 ADP + phosphate + 2 H(+) [RHEA:18029]

Sub-pathway: L-arginine from L-ornithine and carbamoyl phosphate
Step 2 of 3: argininosuccinate synthase (EC 6.3.4.5). Genes: argG (SAMN06265355_12528, A0A239GN24)
  L-citrulline + L-aspartate + ATP = 2-(N(omega)-L-arginino)succinate + AMP + diphosphate + H(+) [RHEA:10932]
Step 3 of 3: argininosuccinate lyase (EC 4.3.2.1). Genes: argH (SAMN06265355_121123, A0A239FT42)
  2-(N(omega)-L-arginino)succinate = fumarate + L-arginine [RHEA:24020]

Not placed at a step:
Other members. Genes: argR (SAMN06265355_121122, A0A239FV06)

Pathway: L-arginine biosynthesis (amino-acid biosynthesis) in Actinomadura mexicana.
